A KEGG organism pathway
Organism: Perca flavescens (yellow perch) (Eukaryotes > Animals > Fishes > other Teleostei)
Projected from a reference pathway through KEGG orthologs, so not all of it need apply to this organism.

Genes
ubb (114567297): polyubiquitin-B isoform X1 [K08770]
ubc (114571049): LOW QUALITY PROTEIN: polyubiquitin-B-like [K08770]
uba52 (114561363): ubiquitin-60S ribosomal protein L40 [K02927]
rps27a (114572637): ubiquitin-40S ribosomal protein S27a [K02977]
114554538: LOW QUALITY PROTEIN: ubiquitin-like modifier-activating enzyme 1 [K03178; EC 6.2.1.45]
uba1 (114558334): ubiquitin-like modifier-activating enzyme 1 [K03178; EC 6.2.1.45]
sae1 (114552583): SUMO-activating enzyme subunit 1 [K10684; EC 6.2.1.45]
uba2 (114560669): SUMO-activating enzyme subunit 2 [K10685; EC 6.2.1.45]
uba3 (114554110): NEDD8-activating enzyme E1 catalytic subunit isoform X1 [K10686; EC 6.2.1.64]
114558205: NEDD8-activating enzyme E1 catalytic subunit-like isoform X1 [K10686; EC 6.2.1.64]
uba6 (114571763): ubiquitin-like modifier-activating enzyme 6 isoform X1 [K10699; EC 6.2.1.45]
ube2a (114563153): ubiquitin-conjugating enzyme E2 A [K10573; EC 2.3.2.23]
ube2al (114563963): ubiquitin-conjugating enzyme E2 A-like isoform X1 [K10573; EC 2.3.2.23]
ube2b (114566977): ubiquitin-conjugating enzyme E2 B [K10574; EC 2.3.2.23]
ube2c (114554261): ubiquitin-conjugating enzyme E2 C [K06688; EC 2.3.2.23]
114546614: ubiquitin-conjugating enzyme E2 D2-like isoform X1 [K06689; EC 2.3.2.23]
114548036: ubiquitin-conjugating enzyme E2 D4-like isoform X1 [K06689; EC 2.3.2.23]
114571849: ubiquitin-conjugating enzyme E2 D4-like [K06689; EC 2.3.2.23]
ube2d4 (114555802): ubiquitin-conjugating enzyme E2 D4 [K06689; EC 2.3.2.23]
ube2d2 (114562606): ubiquitin-conjugating enzyme E2 D2 [K06689; EC 2.3.2.23]
114562921: ubiquitin-conjugating enzyme E2-17 kDa-like isoform X1 [K06689; EC 2.3.2.23]
114567899: ubiquitin-conjugating enzyme E2 E2-like [K20217; EC 2.3.2.23]
ube2e1 (114568262): ubiquitin-conjugating enzyme E2 E1 isoform X1 [K20217; EC 2.3.2.23]
114556868: ubiquitin-conjugating enzyme E2 E2 [K20217; EC 2.3.2.23]
114557084: ubiquitin-conjugating enzyme E2 E1-like [K20217; EC 2.3.2.23]
ube2f (114564052): NEDD8-conjugating enzyme UBE2F [K10687; EC 2.3.2.34]
ube2g1a (114566545): ubiquitin-conjugating enzyme E2 G1 [K10575; EC 2.3.2.23]
114555084: ubiquitin-conjugating enzyme E2 G1-like [K10575; EC 2.3.2.23]
ube2g1b (114571176): ubiquitin-conjugating enzyme E2 G1-like [K10575; EC 2.3.2.23]
ube2g2 (114564682): ubiquitin-conjugating enzyme E2 G2 [K04555; EC 2.3.2.23]
114560829: ubiquitin-conjugating enzyme E2 H-like [K10576; EC 2.3.2.23]
ube2h (114550389): ubiquitin-conjugating enzyme E2 H [K10576; EC 2.3.2.23]
114569929: SUMO-conjugating enzyme UBC9-like [K10577]
ube2ib (114547912): SUMO-conjugating enzyme UBC9 [K10577]
ube2j1 (114573688): ubiquitin-conjugating enzyme E2 J1 [K10578; EC 2.3.2.23]
ube2j2 (114554008): ubiquitin-conjugating enzyme E2 J2 [K04554; EC 2.3.2.23]
ube2ka (114562611): ubiquitin-conjugating enzyme E2 K isoform X1 [K04649; EC 2.3.2.23]
ube2kb (114564259): ubiquitin-conjugating enzyme E2 K [K04649; EC 2.3.2.23]
114571380: ubiquitin-conjugating enzyme E2 L3-like [K04552; EC 2.3.2.23]
114555192: ubiquitin-conjugating enzyme E2 L3 [K04552; EC 2.3.2.23]
ube2m (114569626): NEDD8-conjugating enzyme Ubc12 [K10579; EC 2.3.2.34]
ube2na (114559853): ubiquitin-conjugating enzyme E2 N [K10580; EC 2.3.2.23]
ube2nb (114550333): ubiquitin-conjugating enzyme E2 N-like isoform X1 [K10580; EC 2.3.2.23]
ube2o (114567858): (E3-independent) E2 ubiquitin-conjugating enzyme isoform X1 [K10581; EC 2.3.2.24]
ube2ql1 (114568420): ubiquitin-conjugating enzyme E2Q-like protein 1 [K10582; EC 2.3.2.23]
114560444: ubiquitin-conjugating enzyme E2 Q2-like isoform X1 [K10582; EC 2.3.2.23]
ube2q1 (114557082): ubiquitin-conjugating enzyme E2 Q2-like isoform X1 [K10582; EC 2.3.2.23]
114564784: ubiquitin-conjugating enzyme E2 R1 [K02207; EC 2.3.2.23]
ube2r2 (114553972): ubiquitin-conjugating enzyme E2 R2 [K02207; EC 2.3.2.23]
114561232: ubiquitin-conjugating enzyme E2 R2-like [K02207; EC 2.3.2.23]
ube2s (114557267): ubiquitin-conjugating enzyme E2 S [K10583; EC 2.3.2.23]
ube2wb (114549410): ubiquitin-conjugating enzyme E2 W [K10688; EC 2.3.2.23, 2.3.2.25]
ube2z (114569703): ubiquitin-conjugating enzyme E2 Z [K10585; EC 2.3.2.23]
birc6 (114572320): baculoviral IAP repeat-containing protein 6 isoform X1 [K10586; EC 2.3.2.23]
114550838: ubiquitin-protein ligase E3A-like [K10587; EC 2.3.2.26]
ube3a (114561817): ubiquitin-protein ligase E3A-like isoform X1 [K10587; EC 2.3.2.26]
ube3b (114555089): ubiquitin-protein ligase E3B [K10588; EC 2.3.2.26]
ube3c (114549209): ubiquitin-protein ligase E3C [K10589; EC 2.3.2.26]
smurf2 (114569505): E3 ubiquitin-protein ligase SMURF2 isoform X1 [K04678; EC 2.3.2.26]
smurf1 (114569633): E3 ubiquitin-protein ligase SMURF1 isoform X1 [K04678; EC 2.3.2.26]
114571256: E3 ubiquitin-protein ligase SMURF2-like [K04678; EC 2.3.2.26]
itchb (114558669): E3 ubiquitin-protein ligase Itchy-like isoform X1 [K05632; EC 2.3.2.26]
itcha (114554326): E3 ubiquitin-protein ligase Itchy-like [K05632; EC 2.3.2.26]
wwp1 (114549454): NEDD4-like E3 ubiquitin-protein ligase WWP1 [K05633; EC 2.3.2.26]
wwp2 (114560567): NEDD4-like E3 ubiquitin-protein ligase WWP2 isoform X1 [K05630; EC 2.3.2.26]
trip12 (114552344): E3 ubiquitin-protein ligase TRIP12 isoform X1 [K10590; EC 2.3.2.26]
nedd4a (114552458): LOW QUALITY PROTEIN: E3 ubiquitin-protein ligase NEDD4 [K10591; EC 2.3.2.26]
nedd4l (114570535): E3 ubiquitin-protein ligase NEDD4-like isoform X1 [K13305; EC 2.3.2.26]
huwe1 (114559188): E3 ubiquitin-protein ligase HUWE1 isoform X1 [K10592; EC 2.3.2.26]
ubr5 (114556630): E3 ubiquitin-protein ligase UBR5 isoform X1 [K10593; EC 2.3.2.26]
herc1 (114560594): probable E3 ubiquitin-protein ligase HERC1 isoform X1 [K10594; EC 2.3.2.26]
114571382: probable E3 ubiquitin-protein ligase HERC1 isoform X1 [K10594; EC 2.3.2.26]
herc2 (114562040): E3 ubiquitin-protein ligase HERC2 isoform X1 [K10595; EC 2.3.2.26]
114560200: probable E3 ubiquitin-protein ligase HERC3 isoform X1 [K10614; EC 2.3.2.26]
114560199: probable E3 ubiquitin-protein ligase HERC3 isoform X1 [K10614; EC 2.3.2.26]
herc3 (114565826): probable E3 ubiquitin-protein ligase HERC3 isoform X1 [K10614; EC 2.3.2.26]
herc4 (114572066): probable E3 ubiquitin-protein ligase HERC4 isoform X1 [K10615; EC 2.3.2.26]
ube4a (114552784): ubiquitin conjugation factor E4 A [K10596; EC 2.3.2.27]
ube4b (114558482): ubiquitin conjugation factor E4 B isoform X1 [K10597; EC 2.3.2.27]
114569624: E3 ubiquitin-protein ligase CHIP-like [K09561; EC 2.3.2.27]
stub1 (114548380): E3 ubiquitin-protein ligase CHIP [K09561; EC 2.3.2.27]
ppil2 (114555567): RING-type E3 ubiquitin-protein ligase PPIL2 [K10598; EC 5.2.1.8]
prpf19 (114562753): pre-mRNA-processing factor 19 [K10599; EC 2.3.2.27]
ubox5 (114555491): RING finger protein 37 [K10600; EC 2.3.2.27]
mdm2 (114550246): E3 ubiquitin-protein ligase Mdm2 isoform X1 [K06643; EC 2.3.2.27]
cbl (114552357): LOW QUALITY PROTEIN: E3 ubiquitin-protein ligase CBL [K04707; EC 2.3.2.27]
114566816: E3 ubiquitin-protein ligase CBL-like isoform X1 [K04707; EC 2.3.2.27]
cblb (114566515): E3 ubiquitin-protein ligase CBL-B [K22517; EC 2.3.2.27]
cblc (114557176): E3 ubiquitin-protein ligase CBL-C isoform X1 [K22518; EC 2.3.2.27]
prkn (114572102): E3 ubiquitin-protein ligase parkin [K04556; EC 2.3.2.31]
siah1 (114560246): E3 ubiquitin-protein ligase Siah1 isoform X1 [K04506; EC 2.3.2.27]
traf6 (114552813): TNF receptor-associated factor 6 isoform X1 [K03175; EC 2.3.2.27]
cop1 (114565737): E3 ubiquitin-protein ligase COP1 [K10143; EC 2.3.2.27]
rchy1 (114555332): RING finger and CHY zinc finger domain-containing protein 1 [K10144; EC 2.3.2.27]
birc2 (114566357): inhibitor of apoptosis protein-like [K16060]
xiap (114563007): E3 ubiquitin-protein ligase XIAP [K04725; EC 2.3.2.27]
birc7 (114558661): baculoviral IAP repeat-containing protein 7-like isoform X1 [K16061]
pias1b (114559849): E3 SUMO-protein ligase PIAS1-like isoform X1 [K04706; EC 2.3.2.-]
pias2 (114555191): E3 SUMO-protein ligase PIAS2-like isoform X1 [K16063; EC 2.3.2.-]
pias4a (114561812): E3 SUMO-protein ligase PIAS4 [K16065; EC 2.3.2.27]
syvn1 (114562737): E3 ubiquitin-protein ligase synoviolin [K10601; EC 2.3.2.27]
nhlrc1 (114557711): E3 ubiquitin-protein ligase NHLRC1 [K10602; EC 2.3.2.27]
mgrn1b (114570158): E3 ubiquitin-protein ligase MGRN1 isoform X1 [K10604; EC 2.3.2.27]
brca1 (114548467): breast cancer type 1 susceptibility protein isoform X1 [K10605; EC 2.3.2.27]
fancl (114571876): E3 ubiquitin-protein ligase FANCL [K10606; EC 2.3.2.27]
114550884: E3 ubiquitin-protein ligase Midline-1-like [K08285; EC 2.3.2.27]
mid1 (114564059): E3 ubiquitin-protein ligase Midline-1-like isoform X1 [K08285; EC 2.3.2.27]
trim32 (114571393): E3 ubiquitin-protein ligase TRIM32 [K10607; EC 2.3.2.27]
trim37 (114566831): E3 ubiquitin-protein ligase TRIM37 isoform X1 [K10608; EC 2.3.2.27]
rbx1 (114569772): E3 ubiquitin-protein ligase RBX1 [K03868; EC 2.3.2.32]
cul1 (114549315): cullin-1 [K03347]
skp1 (114567245): S-phase kinase-associated protein 1 [K03094]
fbxw11a (114562291): F-box/WD repeat-containing protein 11 isoform X1 [K03362]
skp2 (114571071): S-phase kinase-associated protein 2 isoform X1 [K03875]
fbxw7 (114566078): F-box/WD repeat-containing protein 7 isoform X1 [K10260]
114546210: ABC transporter F family member 4-like [K10260]
fbxo2 (114554370): F-box only protein 2-like [K10099]
fbxo4 (114555790): F-box only protein 4 [K10291]
cul2 (114549501): cullin-2 [K03870]
eloca (114549200): elongin-C [K03872]
elob (114570415): elongin-B isoform X1 [K03873]
114548231: elongin-B-like [K03873]
vhl (114553605): von Hippel-Lindau disease tumor suppressor [K03871]
114564929: cullin-3-like [K03869]
cul3b (114552757): cullin-3 isoform X1 [K03869]
keap1b (114567260): kelch-like ECH-associated protein 1 [K10456]
keap1a (114546874): kelch-like ECH-associated protein 1 [K10456]
klhl13 (114566493): kelch-like protein 13 isoform X1 [K10447]
si:rp71-68n21.9 (114564339): kelch-like protein 9 [K10447]
rhobtb4 (114555262): rho-related BTB domain-containing protein 2-like isoform X1 [K07868]
rhobtb2a (114556125): rho-related BTB domain-containing protein 2 isoform X1 [K07868]
cul4a (114554153): cullin-4A [K10609]
cul4b (114563043): cullin-4B [K10609]
ddb1 (114553273): DNA damage-binding protein 1 [K10610]
ddb2 (114560042): DNA damage-binding protein 2 isoform X1 [K10140]
ercc8 (114555956): DNA excision repair protein ERCC-8 isoform X1 [K10570]
det1 (114560841): DET1 homolog [K10571]
rnf7 (114552504): RING-box protein 2 [K10611]
114552403: cullin-5-like isoform X1 [K10612]
cul5b (114567163): cullin-5 isoform X1 [K10612]
socs1a (114569781): suppressor of cytokine signaling 1 [K04694]
114573238: suppressor of cytokine signaling 1 [K04694]
socs3a (114569548): suppressor of cytokine signaling 3 [K04696]
socs3b (114547891): suppressor of cytokine signaling 3 [K04696]
fbxw8 (114556206): F-box/WD repeat-containing protein 8 isoform X1 [K10264]
anapc11 (114571575): anaphase-promoting complex subunit 11 [K03358]
anapc2 (114569799): anaphase-promoting complex subunit 2 isoform X1 [K03349]
114564749: cell division cycle 20, cofactor of APC complex [K03363]
cdc20 (114564750): cell division cycle protein 20 homolog [K03363]
cdc20b (114555565): cell division cycle protein 20 homolog B [K03363]
114565744: cell division cycle 20-like protein 1, cofactor of APC complex [K03364]
114560924: cell division cycle 20-like protein 1, cofactor of APC complex [K03364]
fzr1b (114565087): cell division cycle 20-like protein 1, cofactor of APC complex [K03364]
anapc1 (114572060): anaphase-promoting complex subunit 1 isoform X1 [K03348]
cdc27 (114569859): cell division cycle protein 27 homolog [K03350]
anapc4 (114562077): anaphase-promoting complex subunit 4 isoform X1 [K03351]
anapc5 (114556203): anaphase-promoting complex subunit 5 [K03352]
cdc16 (114564533): cell division cycle protein 16 homolog [K03353]
anapc7 (114555079): anaphase-promoting complex subunit 7 [K03354]
cdc23 (114566613): LOW QUALITY PROTEIN: cell division cycle protein 23 homolog [K03355]
anapc10 (114545586): anaphase-promoting complex subunit 10 [K03357]
cdc26 (114571526): anaphase-promoting complex subunit CDC26 [K03359]
anapc13 (114560832): anaphase-promoting complex subunit 13 [K12456]
anapc15 (114552613): anaphase-promoting complex subunit 15 isoform X1 [K25228]
anapc16 (114547879): anaphase-promoting complex subunit 16 isoform X1 [K25229]

This pathway is Ubiquitin mediated proteolysis - Perca flavescens (yellow perch).
KEGG pathway pflv04120
Class: Genetic Information Processing > Folding, sorting and degradation

Protein ubiquitination plays an important role in eukaryotic cellular processes. It mainly functions as a signal for 26S proteasome dependent protein degradation. The addition of ubiquitin to proteins being degraded is performed by a reaction cascade consisting of three enzymes, named E1 (ubiquitin activating enzyme), E2 (ubiquitin conjugating enzyme), and E3 (ubiquitin ligase). Each E3 has specificity to its substrate, or proteins to be targeted by ubiquitination. Many E3s are discovered in eukaryotes and they are classified into four types: HECT type, U-box type, single RING-finger type, and multi-subunit RING-finger type. Multi-subunit RING-finger E3s are exemplified by cullin-Rbx E3s and APC/C. They consist of a RING-finger-containing subunit (RBX1 or RBX2) that functions to bind E2s, a scaffold-like cullin molecule, adaptor proteins, and a target recognizing subunit that binds substrates.

Related pathways
Proteasome
